A KEGG organism pathway
Organism: Erythrobacter mangrovi (Prokaryotes > Bacteria > Alphaproteobacteria > Erythrobacter)
Genes are placed on KEGG's reference pathway by orthology. The organism may not use every step.
Only part of this genome's gene assignments is listed here.

## Reaction sequence 1
1. 5-Phospho-alpha-D-ribose 1-diphosphate + L-Glutamine => 5-Phosphoribosylamine. 5-Phosphoribosylamine + Diphosphate + L-Glutamate <=> L-Glutamine + 5-Phospho-alpha-D-ribose 1-diphosphate + H2O (R01072, EC 2.4.2.14). Catalysed by amidophosphoribosyltransferase: HQR01_10280.
2. 5-Phosphoribosylamine => 5'-Phosphoribosylglycinamide. ATP + 5-Phosphoribosylamine + Glycine <=> ADP + Orthophosphate + 5'-Phosphoribosylglycinamide (R04144, EC 6.3.4.13). Catalysed by phosphoribosylamine---glycine ligase: purD (HQR01_05430).
3. 5'-Phosphoribosylglycinamide => 5'-Phosphoribosyl-N-formylglycinamide. 10-Formyltetrahydrofolate + 5'-Phosphoribosylglycinamide <=> Tetrahydrofolate + 5'-Phosphoribosyl-N-formylglycinamide (R04325, EC 2.1.2.2). Catalysed by phosphoribosylglycinamide formyltransferase 1: purN (HQR01_02495). Alternatively: Formate + ATP + 5'-Phosphoribosylglycinamide <=> ADP + Orthophosphate + 5'-Phosphoribosyl-N-formylglycinamide (R06974, EC 6.3.1.21). Catalysed by phosphoribosylglycinamide formyltransferase 2: purT (HQR01_13295).
4. 5'-Phosphoribosyl-N-formylglycinamide => 2-(Formamido)-N1-(5'-phosphoribosyl)acetamidine. ATP + 5'-Phosphoribosyl-N-formylglycinamide + L-Glutamine + H2O <=> ADP + Orthophosphate + 2-(Formamido)-N1-(5'-phosphoribosyl)acetamidine + L-Glutamate (R04463, EC 6.3.5.3). Catalysed by phosphoribosylformylglycinamidine synthase subunit PurS: purS (HQR01_00675); phosphoribosylformylglycinamidine synthase subunit PurQ / glutaminase: purQ (HQR01_00680); phosphoribosylformylglycinamidine synthase subunit PurL: purL (HQR01_08935).
5. 2-(Formamido)-N1-(5'-phosphoribosyl)acetamidine => Aminoimidazole ribotide. ATP + 2-(Formamido)-N1-(5'-phosphoribosyl)acetamidine <=> ADP + Orthophosphate + Aminoimidazole ribotide (R04208, EC 6.3.3.1). Catalysed by phosphoribosylformylglycinamidine cyclo-ligase: HQR01_02490.
6. Aminoimidazole ribotide => 5-Carboxyamino-1-(5-phospho-D-ribosyl)imidazole. ATP + Aminoimidazole ribotide + HCO3- <=> ADP + Orthophosphate + 5-Carboxyamino-1-(5-phospho-D-ribosyl)imidazole (R07404, EC 6.3.4.18). Catalysed by 5-(carboxyamino)imidazole ribonucleotide synthase: HQR01_06085.
7. 5-Carboxyamino-1-(5-phospho-D-ribosyl)imidazole <=> 1-(5-Phospho-D-ribosyl)-5-amino-4-imidazolecarboxylate (R07405, EC 5.4.99.18). Catalysed by 5-(carboxyamino)imidazole ribonucleotide mutase: purE (HQR01_06080).
8. 1-(5-Phospho-D-ribosyl)-5-amino-4-imidazolecarboxylate <=> 1-(5'-Phosphoribosyl)-5-amino-4-(N-succinocarboxamide)-imidazole. ATP + 1-(5-Phospho-D-ribosyl)-5-amino-4-imidazolecarboxylate + L-Aspartate <=> ADP + Orthophosphate + 1-(5'-Phosphoribosyl)-5-amino-4-(N-succinocarboxamide)-imidazole (R04591, EC 6.3.2.6). Catalysed by phosphoribosylaminoimidazole-succinocarboxamide synthase: HQR01_00655.
9. 1-(5'-Phosphoribosyl)-5-amino-4-(N-succinocarboxamide)-imidazole <=> 1-(5'-Phosphoribosyl)-5-amino-4-imidazolecarboxamide. 1-(5'-Phosphoribosyl)-5-amino-4-(N-succinocarboxamide)-imidazole <=> Fumarate + 1-(5'-Phosphoribosyl)-5-amino-4-imidazolecarboxamide (R04559, EC 4.3.2.2). Catalysed by adenylosuccinate lyase: HQR01_10930.
10. 1-(5'-Phosphoribosyl)-5-amino-4-imidazolecarboxamide => 1-(5'-Phosphoribosyl)-5-formamido-4-imidazolecarboxamide. 10-Formyltetrahydrofolate + 1-(5'-Phosphoribosyl)-5-amino-4-imidazolecarboxamide <=> Tetrahydrofolate + 1-(5'-Phosphoribosyl)-5-formamido-4-imidazolecarboxamide (R04560, EC 2.1.2.3). Catalysed by phosphoribosylaminoimidazolecarboxamide formyltransferase / IMP cyclohydrolase: purH (HQR01_05265).
11. 1-(5'-Phosphoribosyl)-5-formamido-4-imidazolecarboxamide <=> IMP. IMP + H2O <=> 1-(5'-Phosphoribosyl)-5-formamido-4-imidazolecarboxamide (R01127, EC 3.5.4.10). Catalysed by phosphoribosylaminoimidazolecarboxamide formyltransferase / IMP cyclohydrolase: purH.

## Reaction sequence 2
1. IMP => Xanthosine 5'-phosphate. IMP + NAD+ + H2O <=> Xanthosine 5'-phosphate + NADH + H+ (R01130, EC 1.1.1.205). Catalysed by IMP dehydrogenase: guaB (HQR01_10340).
2. Xanthosine 5'-phosphate => GMP. ATP + Xanthosine 5'-phosphate + Ammonia <=> AMP + Diphosphate + GMP (R01230, EC 6.3.5.2). Catalysed by GMP synthase (glutamine-hydrolysing): guaA (HQR01_04500). Alternatively: ATP + Xanthosine 5'-phosphate + L-Glutamine + H2O <=> AMP + Diphosphate + GMP + L-Glutamate (R01231, EC 6.3.5.2). Catalysed by GMP synthase (glutamine-hydrolysing): guaA.
3. GMP <=> GDP. ATP + GMP <=> ADP + GDP (R00332, EC 2.7.4.8). Catalysed by guanylate kinase: gmk (HQR01_03395).
4. GDP <=> GTP. ATP + GDP <=> ADP + GTP (R00330, EC 2.7.4.6). Catalysed by nucleoside-diphosphate kinase: ndk (HQR01_02515).

## Reaction sequence 3
1. IMP => N6-(1,2-Dicarboxyethyl)-AMP. GTP + IMP + L-Aspartate <=> GDP + Orthophosphate + N6-(1,2-Dicarboxyethyl)-AMP (R01135, EC 6.3.4.4). Catalysed by adenylosuccinate synthase: HQR01_01150.
2. N6-(1,2-Dicarboxyethyl)-AMP => AMP. N6-(1,2-Dicarboxyethyl)-AMP <=> Fumarate + AMP (R01083, EC 4.3.2.2). Catalysed by adenylosuccinate lyase: HQR01_10930.
3. AMP <=> ADP. ATP + AMP <=> 2 ADP (R00127, EC 2.7.4.3). Catalysed by adenylate kinase: HQR01_11425.
4. ADP <=> ATP. ATP + NDP <=> ADP + Nucleoside triphosphate (R00331, EC 2.7.4.6). Catalysed by nucleoside-diphosphate kinase: ndk.

## Reaction sequence 4
1. ADP => dADP. dADP + Thioredoxin disulfide + H2O <=> Thioredoxin + ADP (R02017, EC 1.17.4.1). Catalysed by ribonucleoside-diphosphate reductase alpha chain: HQR01_04410; ribonucleoside-diphosphate reductase beta chain: HQR01_04385.
2. dADP <=> dATP. ATP + dADP <=> ADP + dATP (R01137, EC 2.7.4.6). Catalysed by nucleoside-diphosphate kinase: ndk.
3. New starting compound: GDP => dGDP. dGDP + Thioredoxin disulfide + H2O <=> GDP + Thioredoxin (R02019, EC 1.17.4.1). Catalysed by ribonucleoside-diphosphate reductase alpha chain: HQR01_04410; ribonucleoside-diphosphate reductase beta chain: HQR01_04385.
4. dGDP <=> dGTP. ATP + dGDP <=> ADP + dGTP (R01857, EC 2.7.4.6). Catalysed by nucleoside-diphosphate kinase: ndk.
5. New starting compound: CDP => dCDP. dCDP + Thioredoxin disulfide + H2O <=> Thioredoxin + CDP (R02024, EC 1.17.4.1). Catalysed by ribonucleoside-diphosphate reductase alpha chain: HQR01_04410; ribonucleoside-diphosphate reductase beta chain: HQR01_04385.
6. dCDP => dCTP. ATP + dCDP <=> ADP + dCTP (R02326, EC 2.7.4.6). Catalysed by nucleoside-diphosphate kinase: ndk.
7. New starting compound: UDP => dUDP. dUDP + Thioredoxin disulfide + H2O <=> Thioredoxin + UDP (R02018, EC 1.17.4.1). Catalysed by ribonucleoside-diphosphate reductase alpha chain: HQR01_04410; ribonucleoside-diphosphate reductase beta chain: HQR01_04385.
8. dUDP => dUTP. ATP + dUDP <=> ADP + dUTP (R02331, EC 2.7.4.6). Catalysed by nucleoside-diphosphate kinase: ndk.

## Reaction sequence 5 (genes listed for only part of it)
1. AMP => IMP. Reaction R00181.
2. IMP => Inosine. IMP + H2O <=> Inosine + Orthophosphate (R01126, EC 3.1.3.5). Catalysed by 5'/3'-nucleotidase: surE (HQR01_12050).
3. From the substrate of step 1: AMP => Adenosine. AMP + H2O <=> Adenosine + Orthophosphate (R00183, EC 3.1.3.5). Catalysed by 5'/3'-nucleotidase: surE.
4. Adenosine => Inosine. Adenosine + H2O <=> Inosine + Ammonia (R01560, EC 3.5.4.4). Catalysed by purine-nucleoside/S-methyl-5'-thioadenosine phosphorylase / adenosine deaminase: pgeF (HQR01_06175).
5. Inosine <=> Hypoxanthine. Inosine + Orthophosphate <=> Hypoxanthine + alpha-D-Ribose 1-phosphate (R01863, EC 2.4.2.1). Catalysed by purine-nucleoside/S-methyl-5'-thioadenosine phosphorylase / adenosine deaminase: pgeF.
6. Hypoxanthine => Xanthine. Reaction R01768 or R01769.
7. Xanthine => Urate. Reaction R02103 or R02107.

## Reaction sequence 6 (genes listed for only part of it)
1. GMP => Guanosine. GMP + H2O <=> Guanosine + Orthophosphate (R01227, EC 3.1.3.5). Catalysed by 5'/3'-nucleotidase: surE.
2. Guanosine <=> Guanine. Guanosine + Orthophosphate <=> Guanine + alpha-D-Ribose 1-phosphate (R02147, EC 2.4.2.1). Catalysed by purine-nucleoside/S-methyl-5'-thioadenosine phosphorylase / adenosine deaminase: pgeF.
3. Guanine => Xanthine. Reaction R01676.
4. Xanthine => Urate. Reaction R02103 or R02107.

## Further reactions
* D-Ribose 5-phosphate => 5-Phospho-alpha-D-ribose 1-diphosphate. ATP + D-Ribose 5-phosphate <=> AMP + 5-Phospho-alpha-D-ribose 1-diphosphate (R01049, EC 2.7.6.1). Catalysed by ribose-phosphate pyrophosphokinase: HQR01_06290, HQR01_15105.
* 1-(5'-Phosphoribosyl)-5-amino-4-imidazolecarboxamide <=> 5-Amino-4-imidazolecarboxyamide. 1-(5'-Phosphoribosyl)-5-amino-4-imidazolecarboxamide + Diphosphate <=> 5-Amino-4-imidazolecarboxyamide + 5-Phospho-alpha-D-ribose 1-diphosphate (R04378, EC 2.4.2.7). Catalysed by adenine phosphoribosyltransferase: HQR01_06195.
* AMP => Adenine. AMP + H2O <=> Adenine + D-Ribose 5-phosphate (R00182, EC 3.2.2.4). Catalysed by AMP nucleosidase: HQR01_10700.
* dAMP <=> dADP. ATP + dAMP <=> ADP + dADP (R01547, EC 2.7.4.3). Catalysed by adenylate kinase: HQR01_11425.
* dAMP <=> Deoxyadenosine. dAMP + H2O <=> Deoxyadenosine + Orthophosphate (R02088, EC 3.1.3.5). Catalysed by 5'/3'-nucleotidase: surE.
* AMP <=> Adenine. AMP + Diphosphate <=> Adenine + 5-Phospho-alpha-D-ribose 1-diphosphate (R00190, EC 2.4.2.7). Catalysed by adenine phosphoribosyltransferase: HQR01_06195.
* Adenosine <=> Adenine. Adenosine + Orthophosphate <=> Adenine + alpha-D-Ribose 1-phosphate (R01561, EC 2.4.2.1). Catalysed by purine-nucleoside/S-methyl-5'-thioadenosine phosphorylase / adenosine deaminase: pgeF.
* Xanthosine 5'-phosphate => Xanthosine. Xanthosine 5'-phosphate + H2O <=> Xanthosine + Orthophosphate (R02719, EC 3.1.3.5). Catalysed by 5'/3'-nucleotidase: surE.
* ATP => AMP. ATP + H2O <=> AMP + Diphosphate (R00087, EC 3.6.1.9). Catalysed by nucleoside triphosphate diphosphatase: mazG (HQR01_09615).
* ATP => 3',5'-Cyclic AMP. ATP <=> 3',5'-Cyclic AMP + Diphosphate (R00089, EC 4.6.1.1). Catalysed by adenylate cyclase: HQR01_10560, HQR01_12675, HQR01_13650.
* 3',5'-Cyclic AMP => AMP. 3',5'-Cyclic AMP + H2O <=> AMP (R00191, EC 3.1.4.53). Catalysed by 3',5'-cyclic-AMP phosphodiesterase: HQR01_12645.
* dGTP => dGMP. dGTP + H2O <=> dGMP + Diphosphate (R01855, EC 3.6.1.-). Catalysed by XTP/dITP diphosphohydrolase: rdgB (HQR01_09430).
* dGMP <=> Deoxyguanosine. dGMP + H2O <=> Deoxyguanosine + Orthophosphate (R01968, EC 3.1.3.5). Catalysed by 5'/3'-nucleotidase: surE.
* dGMP <=> dGDP. ATP + dGMP <=> ADP + dGDP (R02090, EC 2.7.4.8). Catalysed by guanylate kinase: gmk.
* N6-Succino-2-amino-2'-deoxyadenylate => dZMP. N6-Succino-2-amino-2'-deoxyadenylate <=> dZMP + Fumarate (R12851, EC 4.3.2.2). Catalysed by adenylosuccinate lyase: HQR01_10930.
* dZMP => dZDP. dZMP + ATP <=> dZDP + ADP (R12852, EC 2.7.4.8). Catalysed by guanylate kinase: gmk.
* dZDP => dZTP. dZDP + ATP <=> dZTP + ADP (R12853, EC 2.7.4.6). Catalysed by nucleoside-diphosphate kinase: ndk.
* dGTP => Deoxyguanosine. dGTP + H2O <=> Deoxyguanosine + Triphosphate (R01856, EC 3.1.5.1). Catalysed by dGTPase: HQR01_00750.
* GTP => GMP. GTP + H2O <=> GMP + Diphosphate (R00426, EC 3.6.1.9). Catalysed by nucleoside triphosphate diphosphatase: mazG.
* GTP => Guanosine 3'-diphosphate 5'-triphosphate. ATP + GTP <=> AMP + Guanosine 3'-diphosphate 5'-triphosphate (R00429, EC 2.7.6.5). Catalysed by GTP diphosphokinase / guanosine-3',5'-bis(diphosphate) 3'-diphosphatase: HQR01_12750.
* Guanosine 3'-diphosphate 5'-triphosphate <=> Guanosine 3',5'-bis(diphosphate). Guanosine 3'-diphosphate 5'-triphosphate + H2O <=> Guanosine 3',5'-bis(diphosphate) + Orthophosphate (R03409, EC 3.6.1.11, 3.6.1.40). Catalysed by exopolyphosphatase / guanosine-5'-triphosphate,3'-diphosphate pyrophosphatase: HQR01_03670, HQR01_11605.
* Guanosine 3',5'-bis(diphosphate) <=> GDP. Guanosine 3',5'-bis(diphosphate) + H2O <=> GDP + Diphosphate (R00336, EC 3.1.7.2). Catalysed by GTP diphosphokinase / guanosine-3',5'-bis(diphosphate) 3'-diphosphatase: HQR01_12750.
* GTP => 3',5'-Cyclic GMP. GTP <=> 3',5'-Cyclic GMP + Diphosphate (R00434, EC 4.6.1.1). Catalysed by adenylate cyclase: HQR01_10560, HQR01_12675, HQR01_13650.
* IDP <=> ITP. ATP + IDP <=> ADP + ITP (R00722, EC 2.7.4.6). Catalysed by nucleoside-diphosphate kinase: ndk.
* ITP => IMP. ITP + H2O <=> IMP + Diphosphate (R00720, EC 3.6.1.66). Catalysed by XTP/dITP diphosphohydrolase: rdgB; nucleoside triphosphate diphosphatase: mazG.
* ADP-ribose => D-Ribose 5-phosphate. ADP-ribose + H2O <=> AMP + D-Ribose 5-phosphate (R01054, EC 3.6.1.13, 3.6.1.-). Catalysed by ADP-ribose diphosphatase: HQR01_02615.
* XTP => Xanthosine 5'-phosphate. XTP + H2O <=> Xanthosine 5'-phosphate + Diphosphate (R02720, EC 3.6.1.66). Catalysed by XTP/dITP diphosphohydrolase: rdgB.
* dIDP <=> dITP. ATP + dIDP <=> ADP + dITP (R03530, EC 2.7.4.6). Catalysed by nucleoside-diphosphate kinase: ndk.
* dITP => 2'-Deoxyinosine 5'-phosphate. dITP + H2O <=> 2'-Deoxyinosine 5'-phosphate + Diphosphate (R03531, EC 3.6.1.66). Catalysed by XTP/dITP diphosphohydrolase: rdgB.
* 3'-AMP => Adenosine. 3'-AMP + H2O <=> Adenosine + Orthophosphate (R01562, EC 3.1.3.6). Catalysed by 5'/3'-nucleotidase: surE.
* Guanosine 3'-phosphate => Guanosine. Guanosine 3'-phosphate + H2O <=> Guanosine + Orthophosphate (R02148, EC 3.1.3.6). Catalysed by 5'/3'-nucleotidase: surE.
* Sulfate => Adenylyl sulfate. ATP + Sulfate <=> Diphosphate + Adenylyl sulfate (R00529, EC 2.7.7.4). Catalysed by bifunctional enzyme CysN/CysC: cysN (HQR01_14215); sulfate adenylyltransferase subunit 2: cysD (HQR01_14220).
* Adenylyl sulfate => 3'-Phosphoadenylyl sulfate. ATP + Adenylyl sulfate <=> ADP + 3'-Phosphoadenylyl sulfate (R00509, EC 2.7.1.25). Catalysed by bifunctional enzyme CysN/CysC: cysN.

Name of this pathway: Purine metabolism - Erythrobacter mangrovi
KEGG pathway emv00230
Class: Metabolism > Nucleotide metabolism

## Modules complete in this genome
* De novo purine biosynthesis, PRPP + glutamine => IMP (M00048)
* Adenine ribonucleotide biosynthesis, IMP => ADP,ATP (M00049)
* Guanine ribonucleotide biosynthesis, IMP => GDP,GTP (M00050)
* Deoxyribonucleotide biosynthesis, ADP/GDP/CDP/UDP => dATP/dGTP/dCTP/dUTP (M00053)
* PRPP biosynthesis, ribose-5P => PRPP (M00005)
